Organism: Boudabousia tangfeifanii VUL4 3, genome GCF_001856685.1 (Actinomycetota); 2 of 12 orthologous groups of one pathway present.

- RlmN, 23S rRNA A2503 and tRNA A37 adenine C2-methylase RlmN (COG0820; EC 2.1.1.192): BK816_RS05245 (WP_071164237.1, 422 aa)
- RluA, 23S rRNA- or tRNA-specific pseudouridine synthase RluA (COG0564; EC 5.4.99.28;EC 5.4.99.29): BK816_RS05620 (WP_071164303.1, 308 aa)
Not found in this genome: RlmE (COG0293), RlmF (COG3129), RlmH (COG1576), RlmJ (COG2961), RlmK (COG1092), RlmL (COG0116), RlmM (COG2933), RlhA (COG0826), MrnC (COG1939), YhaM (COG3481)

Pathway or system: 23S rRNA modification.
